Pyruvate fermentation to lactate in Sandarakinorhabdus fusca

Class: Fermentation. Proteins placed by automatic annotation (unreviewed entries).

Sub-pathway: (S)-lactate from pyruvate
Step 1 of 1: L-lactate dehydrogenase (EC 1.1.1.27). Genes: F3168_15465 (A0A7C9GXI5)
  (S)-lactate + NAD(+) = pyruvate + NADH + H(+) [RHEA:23444]
